Polypeptide chain elongation in Paenibacillus whitsoniae

Class: Protein biosynthesis. Proteins placed by automatic annotation (unreviewed entries).

Other members. Genes: efp (EJQ19_10785, A0A3S0A4Z1)
